# Multi-process regulation > G-protein-dependent signalling > heterotrimeric G-protein complex > component beta

Organism: Oryza alta
Source: MapMan bin assignment (PLAZA 5.0)

Genes assigned to this bin (2):
- GWHGAZTO025920
- GWHGAZTO075869

Identifier: 27.9.2.3
Parent bin: Multi-process regulation > G-protein-dependent signalling > heterotrimeric G-protein complex
